Organism: Capsicum annuum
Source: MapMan bin assignment (PLAZA 5.0)

Carbamoyl phosphate synthetase heterodimer (5):
CAN.G1001.11, CAN.G1241.25, CAN.G2021.3, CAN.G479.50, CAN.G816.23

Ornithine carbamoyltransferase (3):
CAN.G847.3, CAN.G1226.45, CAN.G312.9

Argininosuccinate synthetase (1):
CAN.G1528.7

Argininosuccinate lyase (1):
CAN.G475.29

MapMan bin: Amino acid metabolism > biosynthesis > glutamate family > glutamate-derived amino acids > arginine
Identifier: 4.1.1.1.2
Parent bin: Amino acid metabolism > biosynthesis > glutamate family > glutamate-derived amino acids
Child terms with annotated genes: Amino acid metabolism > biosynthesis > glutamate family > glutamate-derived amino acids > arginine > carbamoyl phosphate synthetase heterodimer (5); Amino acid metabolism > biosynthesis > glutamate family > glutamate-derived amino acids > arginine > ornithine carbamoyltransferase (3); Amino acid metabolism > biosynthesis > glutamate family > glutamate-derived amino acids > arginine > argininosuccinate synthetase (1); Amino acid metabolism > biosynthesis > glutamate family > glutamate-derived amino acids > arginine > argininosuccinate lyase (1)
